Phenylacetate degradation in Sporomusa termitida

Class: Aromatic compound metabolism. Proteins placed by automatic annotation (unreviewed entries).

Member: phenylacetate--CoA ligase (EC 6.2.1.30). Genes: SPTER_29930 (A0A517DW69), SPTER_43270 (A0A517E059), SPTER_46480 (A0A517E0P6)
  2-phenylacetate + ATP + CoA = phenylacetyl-CoA + AMP + diphosphate [RHEA:20956]
